KBase model GCF_000950575.1: Phenylalanine metabolism
Organism: Psychromicrobium lacuslunae
5 reactions and 9 genes.
The model file names no subsystems; reactions are grouped by the subsystem or pathway that their identifiers have in BiGG, VMH, KEGG or MetaCyc, so a group may be only a fragment of its pathway.

reaction | equation | compartment | EC | gene rule | PMID
rxn01843_c0: 2-phenylacetamide amidohydrolase | H2O + H+ + 2-Phenylacetamide <-> NH3 + PACT | cytosol | 3.5.1.4 | UM93_RS15425 | -
rxn01842_c0: Phenylacetate:CoA ligase | ATP + CoA + PACT -> PPi + AMP + 2 H+ + Phenylacetyl-CoA | cytosol | 6.2.1.30 | UM93_RS10950 | -
rxn04750_c0: (S)-3-hydroxyacyl-CoA:NAD+ oxidoreductase | NAD + 4 H+ + (3S)-3-Hydroxyadipyl-CoA <-> NADH + 3-Oxoadipyl-CoA | cytosol | 1.1.1.157, 1.1.1.35 | UM93_RS03365 and UM93_RS12760 and UM93_RS14825 and UM93_RS15800 | -
rxn00540_c0: 4-hydroxy-2-oxopentanoate pyruvate-lyase (acetaldehyde-forming) | Pyruvate + Acetaldehyde <-> 4-Hydroxy-2-oxovalerate | cytosol | 4.1.3.39 | UM93_RS09745 | -
rxn00493_c0: L-Phenylalanine:2-oxoglutarate aminotransferase | 2-Oxoglutarate + L-Phenylalanine <-> L-Glutamate + Phenylpyruvate | cytosol | 2.6.1.1, 2.6.1.5, 2.6.1.57 | UM93_RS12295 and UM93_RS01895 | -